Butanoate metabolism in Chitinophaga costaii A37T2
Subsystem of EMBL GEMs Chitinophaga costaii A37T2, a genome-scale metabolic model of Chitinophaga costaii A37T2. It holds 3 reactions and 4 genes.
The model file names no subsystems; reactions are grouped by the subsystem or pathway that their identifiers have in BiGG, VMH, KEGG or MetaCyc, so a group may be only a fragment of its pathway.

reaction | equation | compartment | EC | gene rule | PMID
Acetoin dehydrogenase | NAD+ + R Acetoin => H+ + NADH + Diacetyl | cytosol | 1.1.1.303 | WP_089714895.1 | -
Acetoin dehydrogenase | NADP+ + R Acetoin => H+ + NADPH + Diacetyl | cytosol | - | WP_089714895.1 | -
HCO3 equilibration reaction | CO2 + H2O <=> H+ + Bicarbonate | cytosol | 4.2.1.1 | WP_089709150.1 or WP_089709152.1 or WP_089711360.1 (can also be spontaneous) | -